Riboflavin biosynthesis in Leucobacter chromiiresistens

Class: Cofactor biosynthesis. Proteins placed by automatic annotation (unreviewed entries).

Sub-pathway: 2-hydroxy-3-oxobutyl phosphate from D-ribulose 5-phosphate
Step 1 of 1: 3,4-dihydroxy-2-butanone-4-phosphate synthase (EC 4.1.99.12); GTP cyclohydrolase II (EC 3.5.4.25). Genes: ribA (NS354_11930, A0A147EBT1)
  D-ribulose 5-phosphate = (2S)-2-hydroxy-3-oxobutyl phosphate + formate + H(+) [RHEA:18457]
  GTP + 4 H2O = 2,5-diamino-6-hydroxy-4-(5-phosphoribosylamino)-pyrimidine + formate + 2 phosphate + 3 H(+) [RHEA:23704]

Sub-pathway: 5-amino-6-(D-ribitylamino)uracil from GTP
Step 1 of 4: GTP cyclohydrolase II (EC 3.5.4.25). Genes: NS354_01420 (A0A147ESE2)
  GTP + 4 H2O = 2,5-diamino-6-hydroxy-4-(5-phosphoribosylamino)-pyrimidine + formate + 2 phosphate + 3 H(+) [RHEA:23704]

Sub-pathway: riboflavin from 2-hydroxy-3-oxobutyl phosphate and 5-amino-6-(D-ribitylamino)uracil
Step 1 of 2: 6,7-dimethyl-8-ribityllumazine synthase (EC 2.5.1.78). Genes: ribH (NS354_11935, A0A147EC85)
  (2S)-2-hydroxy-3-oxobutyl phosphate + 5-amino-6-(D-ribitylamino)uracil = 6,7-dimethyl-8-(1-D-ribityl)lumazine + phosphate + 2 H2O + H(+) [RHEA:26152]
